Organism: Flavobacterium rivuli WB 3.3-2 = DSM 21788. Proteins placed by automatic annotation (unreviewed entries).

Member: UDP-3-O-(3-hydroxymyristoyl)glucosamine N-acyltransferase (EC 2.3.1.191). Genes: lpxD (Q765_02125, A0A0A2M7U8)
  a UDP-3-O-[(3R)-3-hydroxyacyl]-alpha-D-glucosamine + a (3R)-hydroxyacyl-[ACP] = a UDP-2-N,3-O-bis[(3R)-3-hydroxyacyl]-alpha-D-glucosamine + holo-[ACP] + H(+) [RHEA:53836]

Pathway: LPS lipid A biosynthesis (bacterial outer membrane biogenesis) in Flavobacterium rivuli WB 3.3-2 = DSM 21788.
